Regulon: LOC104816442 targets
Species: Tarenaya hassleriana
Database: PlantRegMap
Product: zinc finger protein ZAT5-like
Method: promoter scan with the factor's binding motif, no further support

Genes with the motif in their promoter (517):
LOC104810525, LOC104810311, LOC104808237, LOC104801272, LOC104803755, LOC104811903, LOC104804773, LOC104811823, LOC104807225, LOC104814579, LOC104807458, LOC104807331, LOC104809332, LOC104805057, LOC104798622, LOC104819558, LOC104820886, LOC104827052, LOC104827454, LOC104819350, LOC104822243, LOC104815830, LOC104803992, LOC104812169, LOC104801614,
LOC104814303, LOC104812115, LOC104806635, LOC104809299, LOC104801017, LOC104813157, LOC104826023, LOC104819455, LOC104816649, LOC104823607, LOC104822880, LOC104801815, TRNAK-CUU, LOC104802292, LOC104811558, LOC104824727, LOC104823025, LOC104813615, LOC104801354, LOC104806073, LOC104813634, LOC104815179, LOC104814682, LOC104823378, LOC104810960,
LOC104817363, LOC104805651, LOC104799195, LOC104809016, LOC104815111, LOC104827626, LOC104822300, LOC104816333, LOC104817425, LOC104819825, LOC104816335, LOC104799495, LOC104818017, LOC104798443, LOC104807864, LOC104811449, LOC104805000, LOC104808097, LOC104824444, LOC104808552, LOC104824712, LOC104803332, LOC104808965, LOC104811361, LOC104820668,
LOC104812344, LOC104803006, LOC104817212, LOC104820054, LOC104808631, LOC104801681, LOC104799111, LOC104805109, LOC104801055, LOC104810228, LOC104815328, LOC104801721, LOC104801607, LOC104809924, LOC104815461, LOC104810655, LOC104811336, LOC104821935, LOC104814310, LOC104825642, LOC104805478, TRNAL-UAA, LOC104825638, LOC104807845, LOC104814286,
LOC104800956, LOC104820686, LOC104817731, LOC104826957, LOC104800054, LOC104809156, LOC104808130, LOC104808224, LOC104809411, LOC104810806, LOC104820998, LOC104821330, LOC104822120, LOC104815480, LOC104818898, LOC104824168, LOC104822814, LOC104806909, LOC104812817, LOC104800860, LOC104816711, LOC104826408, LOC104806974, LOC104810774, LOC104809812,
LOC104824455, LOC104801574, LOC104822198, LOC104803151, LOC104801959, LOC104818100, LOC104813166, LOC104822838, LOC104804862, LOC104816926, LOC104811930, LOC104810271, LOC104817556, LOC104813651, LOC104817899, LOC104805574, LOC104814096, LOC104819231, LOC104817347, LOC104801678, LOC104808488, TRNAS-GCU, LOC104812307, LOC104822416, LOC104822043,
LOC104815203, LOC104809339, LOC104820336, LOC104826859, LOC104813396, LOC104813162, LOC104821817, LOC104805705, LOC104807925, LOC104806303, LOC104800961, LOC104816453, LOC104824887, LOC104806646, LOC104817575, LOC104807415, LOC104810014, LOC104804762, LOC104819085, LOC104802668, LOC104810666, LOC104814150, LOC104821790, LOC104811292, LOC104807222,
LOC104814524, LOC104806965, LOC104803109, LOC104802961, LOC104820802, LOC104818586, LOC104807767, LOC104824457, LOC104818323, LOC104815457, LOC104817571, LOC104809606, LOC104818704, LOC104804549, LOC104808270, LOC104826645, LOC104821059, LOC104816181, LOC104824514, LOC104811811, TRNAR-UCU, LOC104801825, LOC104812723, LOC104810270, LOC104809252,
LOC104815847, LOC104805935, LOC104822693, LOC104813158, LOC104812536, LOC104810498, LOC104807690, LOC104809117, LOC104826599, LOC104827532, LOC104817128, LOC104798983, LOC104816735, LOC104818535, LOC104823298, LOC104820276, LOC104821428, LOC104810353, LOC104817288, LOC104810508, LOC104804501, LOC104808225, LOC104817673, LOC104818729, LOC104824141,
LOC104818296, LOC104811462, LOC104816668, LOC104802827, LOC104823222, LOC104815272, LOC104804856, LOC104820207, LOC104799751, LOC104811978, LOC104820612, LOC104819563, LOC104827053, LOC104815466, LOC104799452, LOC104823483, LOC104811799, LOC104812036, LOC104815723, LOC104813163, LOC104799191, LOC104799635, LOC104812098, LOC104806832, LOC104822047,
LOC104818457, LOC104805176, LOC104809957, LOC104817631, LOC104827151, LOC104799670, LOC104812011, LOC104800489, LOC104813739, LOC104811600, LOC104811901, LOC104814131, LOC104824203, LOC104818403, LOC104810365, LOC104809557, LOC104821139, LOC104801267, LOC104800762, LOC104811691, LOC104811803, LOC104817120, LOC104816073, LOC104800275, LOC104807535,
LOC104800675, LOC104826956, LOC104818053, LOC104817287, LOC104822679, LOC104813675, LOC104818330, LOC104800322, LOC104804000, LOC104812052, LOC104799862, LOC104824731, LOC104826670, LOC104821166, LOC104807516, LOC104824807, LOC104808146, LOC104812304, LOC104825169, LOC104824004, LOC104814087, LOC104819429, LOC104816019, LOC104812295, LOC104806361,
LOC104802462, LOC104819638, LOC104826395, LOC104810208, LOC104798415, LOC104803037, LOC104810364, LOC104821397, LOC104825999, LOC104798994, LOC104820807, LOC104808817, LOC104827065, LOC104808238, LOC104818720, LOC104806851, LOC104822957, LOC104799220, LOC104817784, LOC104803054, LOC104802043, LOC104801281, LOC104814276, LOC104811987, LOC104803436,
LOC104825770, LOC104815758, LOC104814885, LOC104827531, LOC104801282, LOC104818310, LOC104826842, LOC104820239, LOC104806000, LOC104824730, LOC104802057, LOC104801839, LOC104816308, LOC104822557, LOC104798641, LOC104825732, LOC104819727, LOC104809472, LOC104817837, LOC104808943, LOC104811313, LOC104812166, LOC104814204, LOC104811801, LOC104820084,
LOC104808646, LOC104815333, LOC104817473, LOC104801683, LOC104805017, LOC104804897, LOC104813802, LOC104823351, LOC104811367, LOC104819186, LOC104823074, LOC104816875, LOC104801171, LOC104811692, LOC104824223, LOC104810250, LOC104826173, LOC104826552, LOC104800538, LOC104813159, LOC104805225, LOC104805347, LOC104826122, LOC104804325, LOC104811599,
LOC104800485, LOC104823666, LOC104813161, LOC104808749, LOC104798379, LOC104799361, TRNAH-GUG, LOC104821998, LOC104818972, LOC104807380, LOC104811425, LOC104803627, LOC104820879, LOC104811989, LOC104820734, LOC104810279, LOC104806034, LOC104801513, LOC104825232, LOC104815536, LOC104818776, LOC104798502, LOC104805524, LOC104804511, LOC104803924,
LOC104805601, LOC104819449, LOC104811790, LOC104804124, LOC104804829, LOC104813171, LOC104813866, LOC104826163, LOC104817490, LOC104800459, LOC104813165, LOC104827069, LOC104823030, LOC104809761, LOC104801818, LOC104803003, LOC104800953, LOC104804037, LOC104800555, LOC104819927, LOC104818413, LOC104827044, LOC104823820, LOC104805228, LOC104814034,
LOC104806176, LOC104827410, LOC104811979, LOC104826473, LOC104811925, LOC104813612, LOC104812243, LOC104825617, LOC104815120, LOC104809563, LOC104817181, LOC104821335, LOC104809894, LOC104804787, LOC104798746, LOC104808952, LOC104800818, LOC104799607, LOC104808162, LOC104826543, LOC104802353, LOC104798560, LOC104817574, LOC104824071, TRNAF-GAA,
LOC104824231, LOC104818082, TRNAE-CUC, LOC104813648, LOC104823794, LOC104804414, LOC104823381, LOC104802854, LOC104822636, LOC104811168, LOC104817655, LOC104819564, LOC104799632, LOC104804786, LOC104824645, LOC104824725, LOC104799763, LOC104821081, LOC104804851, LOC104816261, LOC104812613, LOC104800032, LOC104805649, LOC104809208, LOC104826684,
LOC104802480, LOC104803108, LOC104817555, LOC104809929, LOC104802601, LOC104826865, LOC104825615, LOC104804696, LOC104805487, LOC104805981, LOC104810669, LOC104802755, LOC104820631, LOC104802858, LOC104821396, LOC104821941, LOC104821659, LOC104807402, LOC104824243, LOC104813433, LOC104814499, LOC104827181, LOC104799026, LOC104812217, LOC104809286,
LOC104808364, LOC104806334, LOC104800546, LOC104814480, LOC104817553, LOC104821392, LOC104804797, LOC104810491, LOC104800033, LOC104821344, LOC104800727, LOC104811229, LOC104814091, LOC104806105, LOC104810603, LOC104826888, LOC104816734
